A KEGG organism pathway
Organism: Pseudanabaena sp. ABRG5-3 (Prokaryotes > Bacteria > Cyanobacteriota > Pseudanabaena)
Projected from a reference pathway through KEGG orthologs, so not all of it need apply to this organism.

Interactions and regulation (reference wiring, genes placed by orthology)
Key: -> activation, -| inhibition, => induced expression, =| repressed expression, --- binding, -+- dissociation, ..> indirect effect, -/- lost interaction, ... state change.
ABRG53_2824 [oxa] -| beta-Lactam antibiotics
beta-Lactam antibiotics -| ABRG53_3271 [mrcA]; ABRG53_1370 [mrdA]; ABRG53_1958 [ftsI]; the complex of ABRG53_2122 [acrB]/ABRG53_2783 [acrB]/ABRG53_d092 [acrB] + ABRG53_2121 [acrA]/ABRG53_2589 [acrA]/ABRG53_d093 [acrA]
beta-Lactam antibiotics -> ABRG53_3538 [ampG] (indirect effect)
ABRG53_0350 [penP] -| beta-Lactam antibiotics

Genes
ABRG53_3538: major facilitator superfamily MFS_1 [K08218]
ABRG53_0350: beta-lactamase [K17836; EC 3.5.2.6]
ABRG53_2121: efflux transporter, RND family, MFP subunit [K03585]
ABRG53_2589: efflux transporter, RND family, MFP subunit [K03585]
ABRG53_d093: efflux transporter, RND family, MFP subunit [K03585]
ABRG53_2122: acriflavin resistance protein [K18138]
ABRG53_2783: transporter, hydrophobe/amphiphile efflux-1 (HAE1) family [K18138]
ABRG53_d092: acriflavin resistance protein [K18138]
ABRG53_3271: penicillin-binding protein, 1A family [K05366; EC 2.4.99.28, 3.4.16.4]
ABRG53_1370: peptidoglycan glycosyltransferase [K05515; EC 3.4.16.4]
ABRG53_1958: penicillin-binding protein dimerisation domain family [K03587; EC 3.4.16.4]
ABRG53_2824: beta-lactamase [K17838; EC 3.5.2.6]

The pathway described above: beta-Lactam resistance - Pseudanabaena sp. ABRG5-3
KEGG pathway pser01501
Class: Human Diseases > Drug resistance: antimicrobial
